Ribosome 50S subunit in Morococcus cerebrosus CIP 81.93

Genome GCF_022749515.1 (Betaproteobacteria); 29 of 33 orthologous groups present.

- RplA, Ribosomal protein L1 (COG0081): MON37_RS00380 (WP_003742647.1, 231 aa)
- RplB, Ribosomal protein L2 (COG0090): MON37_RS10495 (WP_003742892.1, 277 aa)
- RplC, Ribosomal protein L3 (COG0087): MON37_RS10510 (WP_003675875.1, 214 aa)
- RplD, Ribosomal protein L4 (COG0088): MON37_RS10505 (WP_002218573.1, 206 aa)
- RplE, Ribosomal protein L5 (COG0094): MON37_RS10450 (WP_003684750.1, 179 aa)
- RplF, Ribosomal protein L6P/L9E (COG0097): MON37_RS10435 (WP_039408163.1, 177 aa)
- RplI, Ribosomal protein L9 (COG0359): MON37_RS08540 (WP_003743490.1, 150 aa)
- RplJ, Ribosomal protein L10 (COG0244): MON37_RS00385 (WP_003760504.1, 166 aa)
- RplK, Ribosomal protein L11 (COG0080): MON37_RS00375 (WP_002220151.1, 144 aa)
- RplL, Ribosomal protein L7/L12 (COG0222): MON37_RS00390 (WP_003677916.1, 123 aa)
- RplM, Ribosomal protein L13 (COG0102): MON37_RS01390 (WP_039408863.1, 143 aa)
- RplO, Ribosomal protein L15 (COG0200): MON37_RS10415 (WP_003749291.1, 144 aa)
- RplP, Ribosomal protein L16/L10AE (COG0197): MON37_RS10475 (WP_003675880.1, 138 aa)
- RplQ, Ribosomal protein L17 (COG0203): MON37_RS10375 (WP_039408189.1, 125 aa)
- RplR, Ribosomal protein L18 (COG0256): MON37_RS10430 (WP_009175230.1, 117 aa)
- RplS, Ribosomal protein L19 (COG0335): MON37_RS02660 (WP_003679470.1, 121 aa)
- RplT, Ribosomal protein L20 (COG0292): MON37_RS08205 (WP_016687291.1, 119 aa)
- RplU, Ribosomal protein L21 (COG0261): MON37_RS01345 (WP_156122147.1, 102 aa)
- RplV, Ribosomal protein L22 (COG0091): MON37_RS10485 (WP_003675877.1, 109 aa)
- RplW, Ribosomal protein L23 (COG0089): MON37_RS10500 (WP_002231529.1, 104 aa)
- RplX, Ribosomal protein L24 (COG0198): MON37_RS10455 (WP_039408157.1, 107 aa)
- RplY, Ribosomal protein L25 (general stress protein Ctc) (COG1825): MON37_RS07665 (WP_039408732.1, 190 aa)
- RpmA, Ribosomal protein L27 (COG0211): MON37_RS01350 (WP_002212328.1, 90 aa)
- RpmC, Ribosomal protein L29 (COG0255): MON37_RS10470 (WP_003675882.1, 63 aa)
- RpmD, Ribosomal protein L30/L7E (COG1841): MON37_RS10420 (WP_003759717.1, 61 aa)
- RpmE, Ribosomal protein L31 (COG0254): MON37_RS00670 (WP_003741450.1, 71 aa), MON37_RS08155 (WP_003744241.1, 91 aa)
- RpmF, Ribosomal protein L32 (COG0333): MON37_RS01455 (WP_003744026.1, 59 aa)
- RpmI, Ribosomal protein L35 (COG0291): MON37_RS08210 (WP_002232040.1, 65 aa)
- RpmJ, Ribosomal protein L36 (COG0257): MON37_RS08150 (WP_003685279.1, 41 aa), MON37_RS10400 (WP_003697674.1, 37 aa)
Not found in this genome: RplN (COG0093), RpmB (COG0227), RpmG (COG0267), RpmH (COG0230)
